Cell cycle organisation > mitosis and meiosis > meiotic recombination > DNA strand exchange
Phyllostachys edulis, MapMan bin assignment (PLAZA 5.0)

Identifier: 13.3.5.4
Parent bin: Cell cycle organisation > mitosis and meiosis > meiotic recombination
Child terms with annotated genes: Cell cycle organisation > mitosis and meiosis > meiotic recombination > DNA strand exchange > recombinase (DMC1) (2); Cell cycle organisation > mitosis and meiosis > meiotic recombination > DNA strand exchange > DMC1-recruitment protein (BRCA2) (1); Cell cycle organisation > mitosis and meiosis > meiotic recombination > DNA strand exchange > RAD51c-XRCC3 accessory DSB repair heterodimer (3); Cell cycle organisation > mitosis and meiosis > meiotic recombination > DNA strand exchange > RPA presynaptic filament assembly factor complex (13); Cell cycle organisation > mitosis and meiosis > meiotic recombination > DNA strand exchange > HOP2-MND1 presynaptic filament stabilization complex (2)

Cell cycle organisation > mitosis and meiosis > meiotic recombination > DNA strand exchange > recombinase (DMC1) (2):
- PH02Gene37979
- PH02Gene44891

Cell cycle organisation > mitosis and meiosis > meiotic recombination > DNA strand exchange > DMC1-recruitment protein (BRCA2) (1):
- PH02Gene39375

Cell cycle organisation > mitosis and meiosis > meiotic recombination > DNA strand exchange > RAD51c-XRCC3 accessory DSB repair heterodimer (3):
- PH02Gene33768
- PH02Gene24680
- PH02Gene09372

Cell cycle organisation > mitosis and meiosis > meiotic recombination > DNA strand exchange > RPA presynaptic filament assembly factor complex (13):
- PH02Gene16319
- PH02Gene08972
- PH02Gene28835
- PH02Gene08820
- PH02Gene33581
- PH02Gene07460
- PH02Gene14407
- PH02Gene02716
- PH02Gene25877
- PH02Gene35289
- PH02Gene34198
- PH02Gene19819
- PH02Gene29871

Cell cycle organisation > mitosis and meiosis > meiotic recombination > DNA strand exchange > HOP2-MND1 presynaptic filament stabilization complex (2):
PH02Gene09927, PH02Gene32286
